Thymidylate biosynthesis in Luteimonas chenhongjianii 100111

Genome GCF_002327105.1 (Gammaproteobacteria); 4 of 7 orthologous groups present.

- Dcd, dCTP deaminase (COG0717; EC 3.5.4.13): CNR27_RS06880 (WP_096297520.1, 192 aa)
  dCTP + H2O + H(+) = dUTP + NH4(+)
- Dut, dUTP pyrophosphatase (dUTPase) (COG0756; EC 3.6.1.23): CNR27_RS02845 (WP_096296850.1, 152 aa)
  dUTP + H2O = dUMP + diphosphate + H(+)
- ThyA, Thymidylate synthase (COG0207; EC 2.1.1.45): CNR27_RS05780 (WP_096297341.1, 264 aa)
  dUMP + (6R)-5,10-methylene-5,6,7,8-tetrahydrofolate = 7,8-dihydrofolate + dTMP
- Tmk, Thymidylate kinase (COG0125; EC 2.7.4.9): CNR27_RS10870 (WP_096298699.1, 213 aa), CNR27_RS14120 (WP_096299763.1, 224 aa)
  dTMP + ATP = dTDP + ADP
Not found in this genome: NrdD (COG1328), Dut2 (COG4508), ThyX (COG1351)
